Organism: Serinicoccus hydrothermalis JLT9, genome GCF_001685415.1 (Actinomycetota); 4 of 12 orthologous groups of one pathway present.

- CpaB, Flp/Tad pilus assembly protein CpaB/RcpC (COG3745): SGUI_RS07015 (WP_066638045.1, 212 aa)
- CpaF, Flp/Tad pilus assembly ATPase CpaF/TadA (COG4962): SGUI_RS07605 (WP_066638334.1, 351 aa), SGUI_RS08710 (WP_191090887.1, 451 aa), SGUI_RS16155 (WP_066642001.1, 410 aa)
- TadB, Flp/Tad pilus assembly platform protein TadB (COG4965): SGUI_RS07600 (WP_157621770.1, 259 aa), SGUI_RS08705 (WP_066638850.1, 312 aa), SGUI_RS16160 (WP_066642002.1, 289 aa), SGUI_RS16165 (WP_066642005.1, 309 aa)
- TadC, Flp/Tad pilus assembly platform protein TadC (COG2064): SGUI_RS07595 (WP_066638330.1, 192 aa), SGUI_RS08700 (WP_237141310.1, 314 aa)
Not found in this genome: CpaA (COG4960), CpaC (COG4964), CpaE (COG4963), Flp (COG3847), RcpB (COG6008), TadD (COG5010), TadE (COG4961), TadF (COG6007)

Pathway or system: Flp/Tad pili.
